A KEGG organism pathway
Organism: Spiroplasma monobiae (Prokaryotes > Bacteria > Mycoplasmatota > Spiroplasma)
Derived from the reference map by orthology, which does not show that the pathway is active here.
Only part of this genome's gene assignments is listed here.

[Genes]
  secA (SMONO_v1c00600): preprotein translocase subunit SecA [K03070; EC 7.4.2.8]
  secG (SMONO_v1c00740): preprotein translocase subunit SecG [K03075]
  secY (SMONO_v1c07300): preprotein translocase subunit SecY [K03076]
  ffh (SMONO_v1c02520): signal recognition particle subunit SRP54 [K03106; EC 3.6.5.4]
  ftsY (SMONO_v1c06410): fused signal recognition particle receptor [K03110]
  yidC (SMONO_v1c08150): YidC/Oxa1 family membrane protein insertase [K03217]
  secDF (SMONO_v1c03490): SecD/SecF fusion protein [K12257]

Name of this pathway: Bacterial secretion system - Spiroplasma monobiae
KEGG pathway smoo03070
Class: Environmental Information Processing > Membrane transport
